Lipoic acid metabolism - Corynebacterium auriscanis
KEGG pathway caus00785
Organism: Corynebacterium auriscanis (Prokaryotes > Bacteria > Actinomycetota > Corynebacterium)
The steps and any description are KEGG's general ones. This genome's genes are matched to them by orthology.
Only part of this genome's gene assignments is listed here.
Class: Metabolism > Metabolism of cofactors and vitamins

Pyruvate oxidation, pyruvate => acetyl-CoA (module M00307, complete in this genome)
1. Pyruvate + Thiamin diphosphate => 2-(alpha-Hydroxyethyl)thiamine diphosphate. Pyruvate + Thiamin diphosphate <=> 2-(alpha-Hydroxyethyl)thiamine diphosphate + CO2 (R00014, EC 1.2.4.1). Catalysed by pyruvate dehydrogenase E1 component: aceE (CAURIC_03715).
2. 2-(alpha-Hydroxyethyl)thiamine diphosphate + Enzyme N6-(lipoyl)lysine <=> [Dihydrolipoyllysine-residue acetyltransferase] S-acetyldihydrolipoyllysine + Thiamin diphosphate (R03270, EC 1.2.4.1). Catalysed by pyruvate dehydrogenase E1 component: aceE.
3. [Dihydrolipoyllysine-residue acetyltransferase] S-acetyldihydrolipoyllysine => Acetyl-CoA + Enzyme N6-(dihydrolipoyl)lysine. Acetyl-CoA + Enzyme N6-(dihydrolipoyl)lysine <=> CoA + [Dihydrolipoyllysine-residue acetyltransferase] S-acetyldihydrolipoyllysine (R02569, EC 2.3.1.12). Catalysed by pyruvate dehydrogenase E2 component (dihydrolipoyllysine-residue acetyltransferase): aceF (CAURIC_03900).
  Alternative to steps 1-3: Pyruvate => Acetyl-CoA. Pyruvate + CoA + NAD+ <=> Acetyl-CoA + CO2 + NADH + H+ (R00209, EC 1.2.1.104). Catalysed by pyruvate dehydrogenase E1 component: aceE; dihydrolipoyl dehydrogenase: lpd (CAURIC_10380); pyruvate dehydrogenase E2 component (dihydrolipoyllysine-residue acetyltransferase): aceF.
4. Enzyme N6-(dihydrolipoyl)lysine <=> Enzyme N6-(lipoyl)lysine. Enzyme N6-(dihydrolipoyl)lysine + NAD+ <=> Enzyme N6-(lipoyl)lysine + NADH + H+ (R07618, EC 1.8.1.4). Catalysed by dihydrolipoyl dehydrogenase: lpd.

Lipoic acid biosynthesis, plants and bacteria, octanoyl-ACP => dihydrolipoyl-E2/H (module M00881, complete in this genome)
1. Octanoyl-[acp] => [Lipoyl-carrier protein E2]-N6-octanoyl-L-lysine. Octanoyl-[acp] + Lipoyl-carrier protein E2 <=> [Lipoyl-carrier protein E2]-N6-octanoyl-L-lysine + Acyl-carrier protein (R12427, EC 2.3.1.181). Catalysed by lipoyl(octanoyl) transferase: lipB (CAURIC_03895).
2. [Lipoyl-carrier protein E2]-N6-octanoyl-L-lysine => Enzyme N6-(dihydrolipoyl)lysine. [Lipoyl-carrier protein E2]-N6-octanoyl-L-lysine + [Fe-S] cluster scaffold protein carrying a [4Fe-4S]2+ cluster + 2 S-Adenosyl-L-methionine + 2 Reduced [2Fe-2S] ferredoxin + 8 H+ <=> Enzyme N6-(dihydrolipoyl)lysine + [Fe-S] cluster scaffold protein + 2 Hydrogen sulfide + 4 Fe2+ + 2 L-Methionine + 2 5'-Deoxyadenosine + 2 Oxidized [2Fe-2S] ferredoxin (R12423, EC 2.8.1.8). Catalysed by lipoyl synthase: lipA2 (CAURIC_03890).
3. From the substrate of step 1: Octanoyl-[acp] => [Glycine cleavage system H]-N6-octanoyl-L-lysine. Octanoyl-[acp] + Glycine cleavage system H <=> [Glycine cleavage system H]-N6-octanoyl-L-lysine + Acyl-carrier protein (R12428, EC 2.3.1.181). Catalysed by lipoyl(octanoyl) transferase: lipB.
4. [Glycine cleavage system H]-N6-octanoyl-L-lysine => Dihydrolipoylprotein. [Glycine cleavage system H]-N6-octanoyl-L-lysine + [Fe-S] cluster scaffold protein carrying a [4Fe-4S]2+ cluster + 2 S-Adenosyl-L-methionine + 2 Reduced [2Fe-2S] ferredoxin + 8 H+ <=> Dihydrolipoylprotein + [Fe-S] cluster scaffold protein + 2 Hydrogen sulfide + 4 Fe2+ + 2 L-Methionine + 2 5'-Deoxyadenosine + 2 Oxidized [2Fe-2S] ferredoxin (R12424, EC 2.8.1.8). Catalysed by lipoyl synthase: lipA2.

Glycine cleavage system (module M00621, complete in this genome)
1. Glycine + Lipoylprotein <=> [Protein]-S8-aminomethyldihydrolipoyllysine + CO2 (R03425, EC 1.4.4.2). Catalysed by glycine cleavage system P protein (glycine dehydrogenase): gcvP (CAURIC_01490).
2. [Protein]-S8-aminomethyldihydrolipoyllysine + Tetrahydrofolate <=> Dihydrolipoylprotein + 5,10-Methylenetetrahydrofolate + Ammonia (R04125, EC 2.1.2.10). Catalysed by glycine cleavage system T protein (aminomethyltransferase): gcvT (CAURIC_01495).
3. Dihydrolipoylprotein <=> Lipoylprotein. Dihydrolipoylprotein + NAD+ <=> Lipoylprotein + NADH + H+ (R03815, EC 1.8.1.4). Catalysed by dihydrolipoyl dehydrogenase: lpd.
4. From the substrate of step 2: Glycine + Tetrahydrofolate => Ammonia + 5,10-Methylenetetrahydrofolate. Glycine + Tetrahydrofolate + NAD+ <=> 5,10-Methylenetetrahydrofolate + Ammonia + CO2 + NADH + H+ (R01221, EC 1.4.1.27). Catalysed by glycine cleavage system P protein (glycine dehydrogenase): gcvP; dihydrolipoyl dehydrogenase: lpd; glycine cleavage system T protein (aminomethyltransferase): gcvT; glycine cleavage system H protein: gcvH (CAURIC_01510).

Further reactions
  2-Oxoglutarate + Thiamin diphosphate => 3-Carboxy-1-hydroxypropyl-ThPP. 2-Oxoglutarate + Thiamin diphosphate <=> 3-Carboxy-1-hydroxypropyl-ThPP + CO2 (R00621, EC 1.2.4.2). Catalysed by multifunctional 2-oxoglutarate metabolism enzyme: odhA (CAURIC_07425).
  3-Carboxy-1-hydroxypropyl-ThPP + Enzyme N6-(lipoyl)lysine <=> [Dihydrolipoyllysine-residue succinyltransferase] S-succinyldihydrolipoyllysine + Thiamin diphosphate (R03316, EC 1.2.4.2). Catalysed by multifunctional 2-oxoglutarate metabolism enzyme: odhA.
  [Dihydrolipoyllysine-residue succinyltransferase] S-succinyldihydrolipoyllysine => Succinyl-CoA + Enzyme N6-(dihydrolipoyl)lysine. Succinyl-CoA + Enzyme N6-(dihydrolipoyl)lysine <=> CoA + [Dihydrolipoyllysine-residue succinyltransferase] S-succinyldihydrolipoyllysine (R02570, EC 2.3.1.61). Catalysed by multifunctional 2-oxoglutarate metabolism enzyme: odhA.

Modules complete in this genome
  Glycine cleavage system (M00621)
  Pyruvate oxidation, pyruvate => acetyl-CoA (M00307)
  Lipoic acid biosynthesis, plants and bacteria, octanoyl-ACP => dihydrolipoyl-E2/H (M00881)
